GMP biosynthesis in Jaculus jaculus

Class: Purine metabolism. Proteins placed by automatic annotation (unreviewed entries).

Sub-pathway: GMP from XMP (L-Gln route)
Step 1 of 1: GMP synthase (glutamine-hydrolyzing) (EC 6.3.5.2). Genes: Gmps (A0A8C5LI46)
  XMP + L-glutamine + ATP + H2O = GMP + L-glutamate + AMP + diphosphate + 2 H(+) [RHEA:11680]
